# Wbp1l
Organism: Mus musculus (translated from human by orthology)
Evidence: text mining, prediction, high-throughput screens or automatic expansion of pathway diagrams; not curated as such by hand
Identifier: Q8BGW2
Protein name: WW domain binding protein 1-like

Text-mined or predicted regulation:
1. Transcription factors without a cited paper, each regulates transcription of Wbp1l: Cebpa, Ctcf, Esr1, Ets1, Fos, Gata2, Gata3, Mitf, Stat1, Tfap2c [PAZAR, DoRothEA confidence D]; Cebpz, Foxk2, Ikzf1, Lef1, Snai2, Znf592 [ReMap, DoRothEA confidence D]; E2f1 [RegNetwork, TRED, DoRothEA confidence D]; Elf1 [ENCODE-proximal]; Foxa1 [HOCOMOCO, JASPAR, PAZAR, DoRothEA confidence C]; Foxp1 [JASPAR, PAZAR, DoRothEA confidence C]; Hnf4a [HOCOMOCO, PAZAR, DoRothEA confidence C]; Nr4a1 [HOCOMOCO, ReMap, DoRothEA confidence C]; Znf263 [ENCODE-proximal, PAZAR, DoRothEA confidence D]